Peptidoglycan biosynthesis in Rhizobium subbaraonis

Class: Cell wall biogenesis. Proteins placed by automatic annotation (unreviewed entries).

Member: D-alanine--D-alanine ligase (EC 6.3.2.4). Genes: ddl (SAMN05892877_101287, A0A285U0E3), ddl (SAMN05892877_107106, A0A285UER1)
  2 D-alanine + ATP = D-alanyl-D-alanine + ADP + phosphate + H(+) [RHEA:11224]
Member: UDP-N-acetylmuramate dehydrogenase (EC 1.3.1.98). Genes: murB (SAMN05892877_107110, A0A285UEV7)
  UDP-N-acetyl-alpha-D-muramate + NADP(+) = UDP-N-acetyl-3-O-(1-carboxyvinyl)-alpha-D-glucosamine + NADPH + H(+) [RHEA:12248]
Member: glutamate racemase (EC 5.1.1.3). Genes: murI (SAMN05892877_11096, A0A285ULJ5)
  L-glutamate = D-glutamate [RHEA:12813]
Member: UDP-N-acetylmuramoyl-L-alanine--D-glutamate ligase (EC 6.3.2.9). Genes: murD (SAMN05892877_107114, A0A285UF54)
  UDP-N-acetyl-alpha-D-muramoyl-L-alanine + D-glutamate + ATP = UDP-N-acetyl-alpha-D-muramoyl-L-alanyl-D-glutamate + ADP + phosphate + H(+) [RHEA:16429]
Member: UDP-N-acetylglucosamine 1-carboxyvinyltransferase (EC 2.5.1.7). Genes: murA (SAMN05892877_1159, A0A285UU07)
  phosphoenolpyruvate + UDP-N-acetyl-alpha-D-glucosamine = UDP-N-acetyl-3-O-(1-carboxyvinyl)-alpha-D-glucosamine + phosphate [RHEA:18681]
Member: UDP-N-acetylmuramate--L-alanine ligase (EC 6.3.2.8). Genes: murC (SAMN05892877_107111, A0A285UED2)
  UDP-N-acetyl-alpha-D-muramate + L-alanine + ATP = UDP-N-acetyl-alpha-D-muramoyl-L-alanine + ADP + phosphate + H(+) [RHEA:23372]
Member: UDP-N-acetylmuramoyl-L-alanyl-D-glutamate--2,6-diaminopimelate ligase (EC 6.3.2.13). Genes: murE (SAMN05892877_107117, A0A285UEJ8)
  UDP-N-acetyl-alpha-D-muramoyl-L-alanyl-D-glutamate + meso-2,6-diaminopimelate + ATP = UDP-N-acetyl-alpha-D-muramoyl-L-alanyl-gamma-D-glutamyl-meso-2,6-diaminopimelate + ADP + phosphate + H(+) [RHEA:23676]
Member: peptidoglycan glycosyltransferase (EC 2.4.99.28). Genes: SAMN05892877_101400 (A0A285U4T3), mtgA (SAMN05892877_104317, A0A285U7P8), SAMN05892877_103246 (A0A285U8N3), SAMN05892877_1066 (A0A285UCJ7), SAMN05892877_10855 (A0A285UHR2)
  [GlcNAc-(1->4)-Mur2Ac(oyl-L-Ala-gamma-D-Glu-L-Lys-D-Ala-D-Ala)](n)-di-trans,octa-cis-undecaprenyl diphosphate + beta-D-GlcNAc-(1->4)-Mur2Ac(oyl-L-Ala-gamma-D-Glu-L-Lys-D-Ala-D-Ala)-di-trans,octa-cis-undecaprenyl diphosphate = [GlcNAc-(1->4)-Mur2Ac(oyl-L-Ala-gamma-D-Glu-L-Lys-D-Ala-D-Ala)](n+1)-di-trans,octa-cis-undecaprenyl diphosphate + di-trans,octa-cis-undecaprenyl diphosphate + H(+) [RHEA:23708]
Member: UDP-N-acetylmuramoyl-tripeptide--D-alanyl-D-alanine ligase (EC 6.3.2.10). Genes: murF (SAMN05892877_107116, A0A285UER8)
  D-alanyl-D-alanine + UDP-N-acetyl-alpha-D-muramoyl-L-alanyl-gamma-D-glutamyl-meso-2,6-diaminopimelate + ATP = UDP-N-acetyl-alpha-D-muramoyl-L-alanyl-gamma-D-glutamyl-meso-2,6-diaminopimeloyl-D-alanyl-D-alanine + ADP + phosphate + H(+) [RHEA:28374]
Member: phospho-N-acetylmuramoyl-pentapeptide-transferase (EC 2.7.8.13). Genes: mraY (SAMN05892877_107115, A0A285UFX2)
  UDP-N-acetyl-alpha-D-muramoyl-L-alanyl-gamma-D-glutamyl-meso-2,6-diaminopimeloyl-D-alanyl-D-alanine + di-trans,octa-cis-undecaprenyl phosphate = di-trans,octa-cis-undecaprenyl diphospho-N-acetyl-alpha-D-muramoyl-L-alanyl-D-glutamyl-meso-2,6-diaminopimeloyl-D-alanyl-D-alanine + UMP [RHEA:28386]
Member: undecaprenyldiphospho-muramoylpentapeptide beta-N-acetylglucosaminyltransferase (EC 2.4.1.227). Genes: murG (SAMN05892877_107112, A0A285UEF5)
  di-trans,octa-cis-undecaprenyl diphospho-N-acetyl-alpha-D-muramoyl-L-alanyl-D-glutamyl-meso-2,6-diaminopimeloyl-D-alanyl-D-alanine + UDP-N-acetyl-alpha-D-glucosamine = di-trans,octa-cis-undecaprenyl diphospho-[N-acetyl-alpha-D-glucosaminyl-(1->4)]-N-acetyl-alpha-D-muramoyl-L-alanyl-D-glutamyl-meso-2,6-diaminopimeloyl-D-alanyl-D-alanine + UDP + H(+) [RHEA:31227]
Other members. Genes: SAMN05892877_101108 (A0A285TZ37), SAMN05892877_101107 (A0A285TZE3), SAMN05892877_102250 (A0A285U1Y1), SAMN05892877_102249 (A0A285U2J1), SAMN05892877_101325 (A0A285U4C9), SAMN05892877_1045 (A0A285U627), SAMN05892877_105122 (A0A285U953), SAMN05892877_105155 (A0A285UA08), SAMN05892877_105330 (A0A285UAS3), SAMN05892877_10650 (A0A285UCS0), SAMN05892877_106244 (A0A285UDD6), SAMN05892877_106308 (A0A285UDN6), SAMN05892877_106118 (A0A285UE20), SAMN05892877_10775 (A0A285UEI9), SAMN05892877_10723 (A0A285UIR1), SAMN05892877_107149 (A0A285UJA6), SAMN05892877_111174 (A0A285UP78), murJ (SAMN05892877_112102, A0A285US19), SAMN05892877_11390 (A0A285US75), SAMN05892877_11395 (A0A285USF1), SAMN05892877_11392 (A0A285UX10), SAMN05892877_12832 (A0A285UZR3), SAMN05892877_12834 (A0A285V050)
